Organism: Lotus japonicus
Source: MapMan bin assignment (PLAZA 5.0)

Genes assigned to this bin (1):
- Lj3g0011209

MapMan bin: RNA processing > RNA modification > adenosine deamination > TAD2-TAD3 tRNA adenosine deaminase complex > component TAD3
Identifier: 16.5.1.2.2
Parent bin: RNA processing > RNA modification > adenosine deamination > TAD2-TAD3 tRNA adenosine deaminase complex
